A KEGG organism pathway
Organism: Pezoporus occidentalis (night parrot) (Eukaryotes > Animals > Birds > Psittaciformes)
Derived from the reference map by orthology, which does not show that the pathway is active here.
Only part of this genome's gene assignments is listed here.

## Reaction sequence 1
(1) Acyl-CoA + Acetyl-CoA => 3-Oxoacyl-CoA. Acyl-CoA + Acetyl-CoA <=> CoA + 3-Oxoacyl-CoA (R00391, EC 2.3.1.16). Catalysed by acetyl-CoA acyltransferase 2: ACAA2 (134161995).
(2) 3-Oxoacyl-CoA <=> (3S)-3-Hydroxyacyl-CoA. (3S)-3-Hydroxyacyl-CoA + NAD+ <=> 3-Oxoacyl-CoA + NADH + H+ (R01778, EC 1.1.1.211, 1.1.1.35). Catalysed by 3-hydroxyacyl-CoA dehydrogenase: HADH (134173016); enoyl-CoA hydratase / long-chain 3-hydroxyacyl-CoA dehydrogenase: HADHA (134165628).
(3) (3S)-3-Hydroxyacyl-CoA <=> trans-2,3-Dehydroacyl-CoA. (3S)-3-Hydroxyacyl-CoA <=> trans-2,3-Dehydroacyl-CoA + H2O (R02685, EC 4.2.1.17). Catalysed by enoyl-CoA hydratase: ECHS1 (134155714); enoyl-CoA hydratase / long-chain 3-hydroxyacyl-CoA dehydrogenase: HADHA.
(4) trans-2,3-Dehydroacyl-CoA => Acyl-CoA. Acyl-CoA + NADP+ <=> trans-2,3-Dehydroacyl-CoA + NADPH + H+ (R07162, EC 1.3.1.38). Catalysed by mitochondrial enoyl-[acyl-carrier protein] reductase / trans-2-enoyl-CoA reductase: MECR (134159938).
(5) From the substrate of step 1: Butanoyl-CoA + Acetyl-CoA => 3-Oxohexanoyl-CoA. Acetyl-CoA + Butanoyl-CoA <=> CoA + 3-Oxohexanoyl-CoA (R01177, EC 2.3.1.16). Catalysed by acetyl-CoA acyltransferase 2: ACAA2.
(6) 3-Oxohexanoyl-CoA <=> (S)-Hydroxyhexanoyl-CoA. (S)-Hydroxyhexanoyl-CoA + NAD+ <=> 3-Oxohexanoyl-CoA + NADH + H+ (R04748, EC 1.1.1.211, 1.1.1.35). Catalysed by 3-hydroxyacyl-CoA dehydrogenase: HADH; enoyl-CoA hydratase / long-chain 3-hydroxyacyl-CoA dehydrogenase: HADHA.
(7) (S)-Hydroxyhexanoyl-CoA <=> trans-Hex-2-enoyl-CoA. (S)-Hydroxyhexanoyl-CoA <=> trans-Hex-2-enoyl-CoA + H2O (R04749, EC 4.2.1.17). Catalysed by enoyl-CoA hydratase: ECHS1; enoyl-CoA hydratase / long-chain 3-hydroxyacyl-CoA dehydrogenase: HADHA.
(8) trans-Hex-2-enoyl-CoA => Hexanoyl-CoA. trans-Hex-2-enoyl-CoA + NADPH + H+ <=> Hexanoyl-CoA + NADP+ (R06985, EC 1.3.1.38). Catalysed by mitochondrial enoyl-[acyl-carrier protein] reductase / trans-2-enoyl-CoA reductase: MECR.
(9) Hexanoyl-CoA + Acetyl-CoA => 3-Oxooctanoyl-CoA. Hexanoyl-CoA + Acetyl-CoA <=> CoA + 3-Oxooctanoyl-CoA (R04747, EC 2.3.1.16). Catalysed by acetyl-CoA acyltransferase 2: ACAA2.
(10) 3-Oxooctanoyl-CoA <=> (S)-3-Hydroxyoctanoyl-CoA. (S)-3-Hydroxyoctanoyl-CoA + NAD+ <=> 3-Oxooctanoyl-CoA + NADH + H+ (R04745, EC 1.1.1.211, 1.1.1.35). Catalysed by 3-hydroxyacyl-CoA dehydrogenase: HADH; enoyl-CoA hydratase / long-chain 3-hydroxyacyl-CoA dehydrogenase: HADHA.
(11) (S)-3-Hydroxyoctanoyl-CoA <=> trans-Oct-2-enoyl-CoA. (S)-3-Hydroxyoctanoyl-CoA <=> trans-Oct-2-enoyl-CoA + H2O (R04746, EC 4.2.1.17). Catalysed by enoyl-CoA hydratase: ECHS1; enoyl-CoA hydratase / long-chain 3-hydroxyacyl-CoA dehydrogenase: HADHA.
(12) trans-Oct-2-enoyl-CoA => Octanoyl-CoA. Octanoyl-CoA + NADP+ <=> trans-Oct-2-enoyl-CoA + NADPH + H+ (R03776, EC 1.3.1.38). Catalysed by mitochondrial enoyl-[acyl-carrier protein] reductase / trans-2-enoyl-CoA reductase: MECR.
(13) Octanoyl-CoA + Acetyl-CoA => 3-Oxodecanoyl-CoA. Octanoyl-CoA + Acetyl-CoA <=> CoA + 3-Oxodecanoyl-CoA (R03778, EC 2.3.1.16). Catalysed by acetyl-CoA acyltransferase 2: ACAA2.
(14) 3-Oxodecanoyl-CoA <=> (S)-Hydroxydecanoyl-CoA. (S)-Hydroxydecanoyl-CoA + NAD+ <=> 3-Oxodecanoyl-CoA + NADH + H+ (R04743, EC 1.1.1.211, 1.1.1.35). Catalysed by 3-hydroxyacyl-CoA dehydrogenase: HADH; enoyl-CoA hydratase / long-chain 3-hydroxyacyl-CoA dehydrogenase: HADHA.
(15) (S)-Hydroxydecanoyl-CoA <=> trans-Dec-2-enoyl-CoA. (S)-Hydroxydecanoyl-CoA <=> trans-Dec-2-enoyl-CoA + H2O (R04744, EC 4.2.1.17). Catalysed by enoyl-CoA hydratase: ECHS1; enoyl-CoA hydratase / long-chain 3-hydroxyacyl-CoA dehydrogenase: HADHA.
(16) trans-Dec-2-enoyl-CoA => Decanoyl-CoA. Decanoyl-CoA + NADP+ <=> trans-Dec-2-enoyl-CoA + NADPH + H+ (R04753, EC 1.3.1.38). Catalysed by mitochondrial enoyl-[acyl-carrier protein] reductase / trans-2-enoyl-CoA reductase: MECR.
(17) Decanoyl-CoA + Acetyl-CoA => 3-Oxododecanoyl-CoA. Decanoyl-CoA + Acetyl-CoA <=> CoA + 3-Oxododecanoyl-CoA (R04742, EC 2.3.1.16). Catalysed by acetyl-CoA acyltransferase 2: ACAA2.
(18) 3-Oxododecanoyl-CoA <=> (S)-3-Hydroxydodecanoyl-CoA. (S)-3-Hydroxydodecanoyl-CoA + NAD+ <=> 3-Oxododecanoyl-CoA + NADH + H+ (R04741, EC 1.1.1.211, 1.1.1.35). Catalysed by 3-hydroxyacyl-CoA dehydrogenase: HADH; enoyl-CoA hydratase / long-chain 3-hydroxyacyl-CoA dehydrogenase: HADHA.
(19) (S)-3-Hydroxydodecanoyl-CoA <=> 2-trans-Dodecenoyl-CoA. (S)-3-Hydroxydodecanoyl-CoA <=> 2-trans-Dodecenoyl-CoA + H2O (R04170, EC 4.2.1.17). Catalysed by enoyl-CoA hydratase: ECHS1; enoyl-CoA hydratase / long-chain 3-hydroxyacyl-CoA dehydrogenase: HADHA.
(20) 2-trans-Dodecenoyl-CoA => Lauroyl-CoA. Lauroyl-CoA + NADP+ <=> 2-trans-Dodecenoyl-CoA + NADPH + H+ (R03856, EC 1.3.1.38). Catalysed by mitochondrial enoyl-[acyl-carrier protein] reductase / trans-2-enoyl-CoA reductase: MECR.
(21) Lauroyl-CoA + Acetyl-CoA => 3-Oxotetradecanoyl-CoA. Lauroyl-CoA + Acetyl-CoA <=> CoA + 3-Oxotetradecanoyl-CoA (R03858, EC 2.3.1.16). Catalysed by acetyl-CoA acyltransferase 2: ACAA2.
(22) 3-Oxotetradecanoyl-CoA <=> (S)-3-Hydroxytetradecanoyl-CoA. (S)-3-Hydroxytetradecanoyl-CoA + NAD+ <=> 3-Oxotetradecanoyl-CoA + NADH (R04739, EC 1.1.1.211, 1.1.1.35). Catalysed by 3-hydroxyacyl-CoA dehydrogenase: HADH; enoyl-CoA hydratase / long-chain 3-hydroxyacyl-CoA dehydrogenase: HADHA.
(23) (S)-3-Hydroxytetradecanoyl-CoA <=> trans-Tetradec-2-enoyl-CoA. (S)-3-Hydroxytetradecanoyl-CoA <=> trans-Tetradec-2-enoyl-CoA + H2O (R04740, EC 4.2.1.17). Catalysed by enoyl-CoA hydratase: ECHS1; enoyl-CoA hydratase / long-chain 3-hydroxyacyl-CoA dehydrogenase: HADHA.
(24) trans-Tetradec-2-enoyl-CoA => Tetradecanoyl-CoA. Tetradecanoyl-CoA + NADP+ <=> trans-Tetradec-2-enoyl-CoA + NADPH + H+ (R03989, EC 1.3.1.38). Catalysed by mitochondrial enoyl-[acyl-carrier protein] reductase / trans-2-enoyl-CoA reductase: MECR.
(25) Tetradecanoyl-CoA + Acetyl-CoA => 3-Oxopalmitoyl-CoA. Tetradecanoyl-CoA + Acetyl-CoA <=> CoA + 3-Oxopalmitoyl-CoA (R03991, EC 2.3.1.16). Catalysed by acetyl-CoA acyltransferase 2: ACAA2.
(26) 3-Oxopalmitoyl-CoA <=> (S)-3-Hydroxyhexadecanoyl-CoA. (S)-3-Hydroxyhexadecanoyl-CoA + NAD+ <=> 3-Oxopalmitoyl-CoA + NADH + H+ (R04737, EC 1.1.1.211, 1.1.1.35). Catalysed by 3-hydroxyacyl-CoA dehydrogenase: HADH; enoyl-CoA hydratase / long-chain 3-hydroxyacyl-CoA dehydrogenase: HADHA.
(27) (S)-3-Hydroxyhexadecanoyl-CoA <=> trans-Hexadec-2-enoyl-CoA. (S)-3-Hydroxyhexadecanoyl-CoA <=> trans-Hexadec-2-enoyl-CoA + H2O (R04738, EC 4.2.1.17). Catalysed by enoyl-CoA hydratase: ECHS1; enoyl-CoA hydratase / long-chain 3-hydroxyacyl-CoA dehydrogenase: HADHA.
(28) trans-Hexadec-2-enoyl-CoA => Palmitoyl-CoA. Palmitoyl-CoA + NADP+ <=> trans-Hexadec-2-enoyl-CoA + NADPH + H+ (R01278, EC 1.3.1.38). Catalysed by mitochondrial enoyl-[acyl-carrier protein] reductase / trans-2-enoyl-CoA reductase: MECR.

## Further reactions
- Palmitoyl-CoA => Hexadecanoic acid. Palmitoyl-CoA + H2O <=> CoA + Hexadecanoic acid (R01274, EC 3.1.2.2, 3.1.2.22). Catalysed by acyl-coenzyme A thioesterase 1/2/4: 134172551; palmitoyl-protein thioesterase: PPT1 (134169980); acyl-coenzyme A thioesterase 7: ACOT7 (134161544).
- Malonyl-CoA + Very-long-chain acyl-CoA => Very-long-chain 3-oxoacyl-CoA. Very-long-chain acyl-CoA + Malonyl-CoA <=> Very-long-chain 3-oxoacyl-CoA + CO2 + CoA (R10825, EC 2.3.1.199). Catalysed by elongation of very long chain fatty acids protein 5: ELOVL5 (134167468); elongation of very long chain fatty acids protein 4: ELOVL4 (134158395); elongation of very long chain fatty acids protein 7: ELOVL7 (134159028).
- Very-long-chain (3R)-3-hydroxyacyl-CoA => Very-long-chain trans-2,3-dehydroacyl-CoA. Very-long-chain (3R)-3-hydroxyacyl-CoA <=> Very-long-chain trans-2,3-dehydroacyl-CoA + H2O (R10827, EC 4.2.1.134). Catalysed by very-long-chain (3R)-3-hydroxyacyl-CoA dehydratase: HACD3 (134155021), HACD2 (134157766), HACD4 (134166426), HACD1 (134171460).
- Very-long-chain trans-2,3-dehydroacyl-CoA => Long-chain acyl-CoA. Very-long-chain acyl-CoA + NADP+ <=> Very-long-chain trans-2,3-dehydroacyl-CoA + NADPH + H+ (R10828, EC 1.3.1.93). Catalysed by very-long-chain enoyl-CoA reductase: TECR (134169737).
- Long-chain acyl-CoA => Long-chain fatty acid. Long-chain acyl-CoA + H2O <=> Long-chain fatty acid + CoA (R09450, EC 3.1.2.2). Catalysed by acyl-coenzyme A thioesterase 1/2/4: 134172551; acyl-coenzyme A thioesterase 7: ACOT7; acyl-coenzyme A thioesterase MBLAC2: MBLAC2 (134156833).

This pathway is Fatty acid elongation - Pezoporus occidentalis (night parrot).
KEGG pathway pocc00062
Class: Metabolism > Lipid metabolism

## Modules complete in this genome
- Fatty acid elongation in mitochondria (M00085)
